A KEGG organism pathway
Organism: Candidatus Blochmanniella floridana (Prokaryotes > Bacteria > Enterobacteria > Blochmanniella)
Genes are placed on KEGG's reference pathway by orthology. The organism may not use every step.

## Reaction sequence 1
Step 1: beta-D-Glucose 6-phosphate => D-Glucono-1,5-lactone 6-phosphate. beta-D-Glucose 6-phosphate + NADP+ <=> D-Glucono-1,5-lactone 6-phosphate + NADPH + H+ (R02736, EC 1.1.1.363, 1.1.1.49). Catalysed by glucose-6-phosphate 1-dehydrogenase: zwf (Bfl449). Alternatively: beta-D-Glucose 6-phosphate + NAD+ <=> D-Glucono-1,5-lactone 6-phosphate + NADH + H+ (R10907, EC 1.1.1.363). Catalysed by glucose-6-phosphate 1-dehydrogenase: zwf.
Step 2: D-Glucono-1,5-lactone 6-phosphate => 6-Phospho-D-gluconate. D-Glucono-1,5-lactone 6-phosphate + H2O <=> 6-Phospho-D-gluconate (R02035, EC 3.1.1.31). Catalysed by 6-phosphogluconolactonase: ybhE (Bfl341).
Step 3: 6-Phospho-D-gluconate => D-Ribulose 5-phosphate. 6-Phospho-D-gluconate + NADP+ <=> D-Ribulose 5-phosphate + CO2 + NADPH + H+ (R01528, EC 1.1.1.44). Catalysed by 6-phosphogluconate dehydrogenase: gnd (Bfl470). Alternatively: 6-Phospho-D-gluconate + NAD+ <=> D-Ribulose 5-phosphate + CO2 + NADH + H+ (R10221, EC 1.1.1.343). Catalysed by 6-phosphogluconate dehydrogenase: gnd.
Step 4: D-Ribulose 5-phosphate <=> D-Xylulose 5-phosphate (R01529, EC 5.1.3.1). Catalysed by ribulose-phosphate 3-epimerase: rpe (Bfl570).
Step 5: From the product of step 3: D-Ribulose 5-phosphate <=> D-Ribose 5-phosphate. D-Ribose 5-phosphate <=> D-Ribulose 5-phosphate (R01056, EC 5.3.1.6). Catalysed by ribose 5-phosphate isomerase A: rpiA (Bfl256).
Step 6: D-Ribose 5-phosphate + D-Xylulose 5-phosphate <=> Sedoheptulose 7-phosphate + D-Glyceraldehyde 3-phosphate. Sedoheptulose 7-phosphate + D-Glyceraldehyde 3-phosphate <=> D-Ribose 5-phosphate + D-Xylulose 5-phosphate (R01641, EC 2.2.1.1). Catalysed by transketolase: tktA (Bfl516).
Step 7: Sedoheptulose 7-phosphate + D-Glyceraldehyde 3-phosphate <=> D-Erythrose 4-phosphate + D-Fructose 6-phosphate (R08575, EC 2.2.1.2). Catalysed by transaldolase: talA (Bfl515).
Step 8: D-Erythrose 4-phosphate + D-Xylulose 5-phosphate <=> D-Fructose 6-phosphate + D-Glyceraldehyde 3-phosphate. D-Fructose 6-phosphate + D-Glyceraldehyde 3-phosphate <=> D-Erythrose 4-phosphate + D-Xylulose 5-phosphate (R01067, EC 2.2.1.1). Catalysed by transketolase: tktA.
Step 9: D-Fructose 6-phosphate <=> alpha-D-Glucose 6-phosphate. alpha-D-Glucose 6-phosphate <=> D-Fructose 6-phosphate (R13199, EC 5.3.1.9). Catalysed by glucose-6-phosphate isomerase: pgi (Bfl629).
Step 10: alpha-D-Glucose 6-phosphate <=> beta-D-Glucose 6-phosphate (R02739, EC 5.3.1.9). Catalysed by glucose-6-phosphate isomerase: pgi.

## Reaction sequence 2 (genes listed for only part of it)
Step 1: D-Ribulose 5-phosphate + Formaldehyde <=> D-arabino-Hex-3-ulose 6-phosphate. Reaction R05338. No gene is listed for this step.
Step 2: D-arabino-Hex-3-ulose 6-phosphate <=> D-Fructose 6-phosphate. Reaction R05339. No gene is listed for this step.
Step 3: D-Fructose 6-phosphate => D-Fructose 1,6-bisphosphate. ATP + D-Fructose 6-phosphate <=> ADP + D-Fructose 1,6-bisphosphate (R00756, EC 2.7.1.11). Catalysed by 6-phosphofructokinase 1: pfkA (Bfl602).
Step 4: D-Fructose 1,6-bisphosphate <=> D-Glyceraldehyde 3-phosphate. D-Fructose 1,6-bisphosphate <=> Glycerone phosphate + D-Glyceraldehyde 3-phosphate (R01068, EC 4.1.2.13). Catalysed by fructose-bisphosphate aldolase, class II: fba (Bfl255).

## Further reactions
  D-Ribose 5-phosphate <=> 5-Phospho-alpha-D-ribose 1-diphosphate. ATP + D-Ribose 5-phosphate <=> AMP + 5-Phospho-alpha-D-ribose 1-diphosphate (R01049, EC 2.7.6.1). Catalysed by ribose-phosphate pyrophosphokinase: prsA (Bfl346).
  alpha-D-Glucose 6-phosphate <=> beta-D-Fructose 6-phosphate (R02740, EC 5.3.1.9). Catalysed by glucose-6-phosphate isomerase: pgi.
  alpha-D-Ribose 1-phosphate <=> D-Ribose 5-phosphate (R01057, EC 5.4.2.2). Catalysed by phosphoglucomutase: pgm (Bfl326).

This pathway is Pentose phosphate pathway - Candidatus Blochmanniella floridana.
KEGG pathway bfl00030
Class: Metabolism > Carbohydrate metabolism

## Modules complete in this genome
  Pentose phosphate pathway (Pentose phosphate cycle) (M00004)
  PRPP biosynthesis, ribose-5P => PRPP (M00005)
  Pentose phosphate pathway, oxidative phase, glucose-6P => ribulose-5P (M00006)
  Pentose phosphate pathway, non-oxidative phase, fructose-6P => ribose-5P (M00007)
